5-phospho-alpha-D-ribose 1-diphosphate biosynthesis in Larimichthys crocea

Class: Metabolic intermediate biosynthesis. Proteins placed by automatic annotation (unreviewed entries).

Other members. Genes: D5F01_LYC15762 (A0A6G0I499)
